A KEGG organism pathway
Organism: Nitrosospira sp. NRS527 (Prokaryotes > Bacteria > Betaproteobacteria > Nitrosospira)
The steps and any description are KEGG's general ones. This genome's genes are matched to them by orthology.

## Genes
* NNRS527_00675: DNA mismatch repair protein MutS [K03555]
* NNRS527_02447: DNA mismatch repair protein MutS [K03555]
* NNRS527_01184: DNA mismatch repair protein MutL [K03572]
* NNRS527_00557: DNA helicase II [K03657; EC 5.6.2.4]
* NNRS527_01055: Exodeoxyribonuclease 7 large subunit [K03601; EC 3.1.11.6]
* NNRS527_02878: Exodeoxyribonuclease 7 small subunit [K03602; EC 3.1.11.6]
* NNRS527_00637: Single-stranded-DNA-specific exonuclease RecJ [K07462; EC 3.1.-.-]
* NNRS527_02382: Single-stranded DNA-binding protein [K03111]
* NNRS527_03060: DNA polymerase III subunit alpha [K02337; EC 2.7.7.7]
* NNRS527_00002: Beta sliding clamp [K02338; EC 2.7.7.7]
* NNRS527_02048: Holliday junction ATP-dependent DNA helicase RuvB [K02343; EC 2.7.7.7]
* NNRS527_00500: DNA polymerase III subunit delta [K02340; EC 2.7.7.7]
* NNRS527_01392: hypothetical protein [K02341; EC 2.7.7.7]
* NNRS527_01490: 3'-5' exonuclease DinG [K02342; EC 2.7.7.7]
* NNRS527_01881: DNA polymerase III subunit epsilon [K02342; EC 2.7.7.7]
* NNRS527_00761: hypothetical protein [K02339; EC 2.7.7.7]
* NNRS527_00653: DNA ligase [K01972; EC 6.5.1.2]

Name of this pathway: Mismatch repair - Nitrosospira sp. NRS527
KEGG pathway niz03430
Class: Genetic Information Processing > Replication and repair

DNA mismatch repair (MMR) is a highly conserved biological pathway that plays a key role in maintaining genomic stability. MMR corrects DNA mismatches generated during DNA replication, thereby preventing mutations from becoming permanent in dividing cells. MMR also suppresses homologous recombination and was recently shown to play a role in DNA damage signaling. Defects in MMR are associated with genome-wide instability, predisposition to certain types of cancer including HNPCC, resistance to certain chemotherapeutic agents, and abnormalities in meiosis and sterility in mammalian systems. The Escherichia coli MMR pathway has been extensively studied and is well characterized. In E. coli, the mismatch-activated MutS-MutL-ATP complex licenses MutH to incise the nearest unmethylated GATC sequence. UvrD and an exonuclease generate a gap. This gap is filled by pol III and DNA ligase. The GATC sites are then methylated by Dam. Several human MMR proteins have been identified based on their homology to E. coli MMR proteins. These include human homologs of MutS and MutL. Although E. coli MutS and MutL proteins are homodimers, human MutS and MutL homologs are heterodimers. The role of hemimethylated dGATC sites as a signal for strand discrimination is not conserved from E. coli to human. Human MMR is presumed to be nick-directed in vivo, and is thought to discriminate daughter and template strands using a strand-specific nick.
